# Sulfur metabolism - Agromyces archimandritae
KEGG pathway aarc00920
Organism: Agromyces archimandritae (Prokaryotes > Bacteria > Actinomycetota > Agromyces)
The steps and any description are KEGG's general ones. This genome's genes are matched to them by orthology.
Class: Metabolism > Energy metabolism

[Cysteine biosynthesis, serine => cysteine (module M00021, complete in this genome)]
1) L-Serine => O-Acetyl-L-serine. L-Serine + Acetyl-CoA <=> O-Acetyl-L-serine + CoA (R00586, EC 2.3.1.30). Catalysed by serine O-acetyltransferase: cysE (G127AT_02715).
2) O-Acetyl-L-serine + Hydrogen sulfide => L-Cysteine. O-Acetyl-L-serine + Hydrogen sulfide <=> L-Cysteine + Acetate (R00897, EC 2.5.1.47). Catalysed by cysteine synthase: cysK (G127AT_02710).

[Further reactions]
* O-Succinyl-L-homoserine + Hydrogen sulfide => Succinate + L-Homocysteine. O-Succinyl-L-homoserine + Hydrogen sulfide <=> L-Homocysteine + Succinate (R01288, EC 2.5.1.48). Catalysed by cystathionine gamma-synthase: G127AT_04175, G127AT_10470.
* Thiosulfate => Sulfite. Thiosulfate + Cyanide ion <=> Sulfite + Thiocyanate (R01931, EC 2.8.1.1). Catalysed by thiosulfate/3-mercaptopyruvate sulfurtransferase: G127AT_05760, G127AT_12230, G127AT_15205.
* L-Homoserine => O-Succinyl-L-homoserine. Succinyl-CoA + L-Homoserine <=> CoA + O-Succinyl-L-homoserine (R01777, EC 2.3.1.46). Catalysed by homoserine O-acetyltransferase/O-succinyltransferase: G127AT_02915.
* Alkanesulfonate => Sulfite. Alkanesulfonate + Reduced FMN + Oxygen <=> Aldehyde + FMN + Sulfite + H2O (R07210, EC 1.14.14.5). Catalysed by FMN reductase: G127AT_02110, msuE (G127AT_09980).
* Methanesulfonic acid => Sulfite. Methanesulfonic acid + Reduced FMN + Oxygen <=> FMN + Sulfite + H2O + Formaldehyde (R10206, EC 1.14.14.34, 1.14.14.5). Catalysed by FMN reductase: G127AT_02110, msuE.

[Other genes on the map]
* G127AT_06975: aliphatic sulfonate ABC transporter substrate-binding protein [K15553]
* G127AT_14910: ABC transporter substrate-binding protein [K15553]
* G127AT_06980: ABC transporter permease [K15554]
* G127AT_14915: ABC transporter permease [K15554]
* G127AT_06970: ABC transporter ATP-binding protein [K15555; EC 7.6.2.14]
* G127AT_14920: ABC transporter ATP-binding protein [K15555; EC 7.6.2.14]

[Modules complete in this genome]
* Cysteine biosynthesis, serine => cysteine (M00021)
